Viral life cycle - HIV-1 - Halobellus limi
KEGG pathway hlm03250
Organism: Halobellus limi (Prokaryotes > Archaea > Methanobacteriota > Halobellus)
Projected from a reference pathway through KEGG orthologs, so not all of it need apply to this organism.
Class: Genetic Information Processing > Information processing in viruses

## Genes
- DV707_06620: peptidylprolyl isomerase [K03767; EC 5.2.1.8]
- DV707_13765: DNA-directed RNA polymerase subunit E'' [K15171]
- DV707_13190: transcription elongation factor Spt5 [K15172]
